Organism: Triticum turgidum
Source: MapMan bin assignment (PLAZA 5.0)

Genes assigned to this bin (3):
- TRITD2Av1G069160
- TRITD2Bv1G074290
- TRITD7Bv1G209390

MapMan bin: RNA processing > organelle machinery > post-transcriptional gene expression regulation > plastidial mRNA processing factor (PPR10)
Identifier: 16.11.5.3
Parent bin: RNA processing > organelle machinery > post-transcriptional gene expression regulation
